A KEGG organism pathway
Organism: Corynebacterium macginleyi (Prokaryotes > Bacteria > Actinomycetota > Corynebacterium)
The steps and any description are KEGG's general ones. This genome's genes are matched to them by orthology.

Reaction sequence 1:
(1) D-Fructose 6-phosphate <=> D-Mannose 6-phosphate. D-Mannose 6-phosphate <=> D-Fructose 6-phosphate (R00772, EC 5.3.1.8). Catalysed by mannose-6-phosphate isomerase: manA (GWO64_009055).
(2) D-Mannose 6-phosphate <=> D-Mannose 1-phosphate (R01818, EC 5.4.2.8). Catalysed by phosphomannomutase: GWO64_001875, GWO64_009095.
(3) D-Mannose 1-phosphate => GDP-mannose. GTP + D-Mannose 1-phosphate <=> Diphosphate + GDP-mannose (R00885, EC 2.7.7.13). Catalysed by mannose-1-phosphate guanylyltransferase: GWO64_009115.

Further reactions:
- D-Fructose => D-Fructose 6-phosphate. ATP + D-Fructose <=> ADP + D-Fructose 6-phosphate (R00760, EC 2.7.1.4). Catalysed by fructokinase: GWO64_002195.
- D-Fructose 6-phosphate => D-Fructose 1,6-bisphosphate. ATP + D-Fructose 6-phosphate <=> ADP + D-Fructose 1,6-bisphosphate (R00756, EC 2.7.1.11). Catalysed by ATP-dependent phosphofructokinase / diphosphate-dependent phosphofructokinase: GWO64_007040.
- D-Fructose 1,6-bisphosphate => D-Fructose 6-phosphate. D-Fructose 1,6-bisphosphate + H2O <=> D-Fructose 6-phosphate + Orthophosphate (R00762, EC 3.1.3.11). Catalysed by fructose-1,6-bisphosphatase II: glpX (GWO64_007870).
- D-Fructose 6-phosphate <=> D-Fructose 1,6-bisphosphate. Diphosphate + D-Fructose 6-phosphate <=> Orthophosphate + D-Fructose 1,6-bisphosphate (R00764, EC 2.7.1.90). Catalysed by ATP-dependent phosphofructokinase / diphosphate-dependent phosphofructokinase: GWO64_007040.
- D-Fructose 1,6-bisphosphate <=> D-Glyceraldehyde 3-phosphate. D-Fructose 1,6-bisphosphate <=> Glycerone phosphate + D-Glyceraldehyde 3-phosphate (R01068, EC 4.1.2.13). Catalysed by fructose-bisphosphate aldolase, class II: fbaA (GWO64_010855).
- D-Glyceraldehyde 3-phosphate <=> Glycerone phosphate (R01015, EC 5.3.1.1). Catalysed by triosephosphate isomerase (TIM): GWO64_005860.
- D-Fructose 1-phosphate <=> Glycerone phosphate + D-Glyceraldehyde (R02568, EC 4.1.2.13). Catalysed by fructose-bisphosphate aldolase, class II: fbaA.
- D-Fructose 1-phosphate => D-Fructose 1,6-bisphosphate. ATP + D-Fructose 1-phosphate <=> ADP + D-Fructose 1,6-bisphosphate (R13203, EC 2.7.1.56). Catalysed by 1-phosphofructokinase: GWO64_005135.
- D-Fructose => D-Fructose 1-phosphate. Protein N(pi)-phospho-L-histidine + D-Fructose <=> Protein histidine + D-Fructose 1-phosphate (R03232, EC 2.7.1.202). Catalysed by fructose PTS system EIIBC or EIIC component: GWO64_005130.
- D-Mannose => D-Mannose 6-phosphate. Protein N(pi)-phospho-L-histidine + D-Mannose <=> Protein histidine + D-Mannose 6-phosphate (R02630, EC 2.7.1.191). Catalysed by mannose PTS system EIIBCA component: GWO64_009250.
- D-Allose 6-phosphate <=> D-Allulose 6-phosphate (R09030, EC 5.3.1.6). Catalysed by ribose 5-phosphate isomerase B: GWO64_003190.
- D-Mannitol 1-phosphate <=> D-Fructose 6-phosphate. D-Mannitol 1-phosphate + NAD+ <=> D-Fructose 6-phosphate + NADH + H+ (R00758, EC 1.1.1.17). Catalysed by mannitol-1-phosphate 5-dehydrogenase: GWO64_002465.
- Mannitol => D-Mannitol 1-phosphate. Protein N(pi)-phospho-L-histidine + Mannitol <=> Protein histidine + D-Mannitol 1-phosphate (R02704, EC 2.7.1.197). Catalysed by mannitol PTS system EIICBA or EIICB component: GWO64_002460.

This pathway is Fructose and mannose metabolism - Corynebacterium macginleyi.
KEGG pathway cmf00051
Class: Metabolism > Carbohydrate metabolism

Modules complete in this genome:
- GDP-Man biosynthesis, Fru-6P => GDP-Man (M01000)
